Lipid metabolism > lipid degradation > fatty acid degradation > auxiliary degradation activities > dodecenoyl-CoA isomerase
Brachypodium distachyon, MapMan bin assignment (PLAZA 5.0)

Identifier: 5.7.3.5.1
Parent bin: Lipid metabolism > lipid degradation > fatty acid degradation > auxiliary degradation activities

Genes assigned to this bin (2):
- LOC100842438 (enoyl-CoA delta isomerase 2, peroxisomal)
- LOC100844862 (enoyl-CoA delta isomerase 2, peroxisomal)
